AGORA2 Butyricimonas virosa DSM 23226: Tryptophan metabolism
Organism: Butyricimonas virosa DSM 23226
4 reactions and 2 genes.

1. Acetyl Coenzyme A C-Acetyltransferase (ACACT1r), EC 2.3.1.9
   2 Acetyl-CoA <=> Acetoacetyl-CoA + CoA  (cytosol)
   Genes: g.207074.CDS.3362 or g.207074.CDS.3362

2. anthranilate synthase (ANS), EC 4.1.3.27
   chorismate + L-glutamine => anthranilate + L-glutamate + H+ + Pyruvate  (cytosol)
   Genes: unknown gene and g.207074.CDS.2387

3. Tryptophanase (L-tryptophan) (TRPAS2), EC 4.1.99.1
   H2O + L-tryptophan <=> Indole + Ammonium + Pyruvate  (cytosol)

4. anthranilate synthase 2 (ANS2), EC 4.1.3.27
   chorismate + Ammonium => anthranilate + H2O + H+ + Pyruvate  (cytosol)
   Genes: g.207074.CDS.2387 and unknown gene